Aromatic amino acid biosynthesis in Pacificitalea manganoxidans DY25

Genome GCF_002504165.1 (Alphaproteobacteria); 17 of 23 orthologous groups present.

- AroG2, 3-deoxy-D-arabino-heptulosonate 7-phosphate (DAHP) synthase (COG3200; EC 2.5.1.54): CBW24_RS10350 (WP_088661704.1, 455 aa)
- AroB, 3-dehydroquinate synthetase (COG0337; EC 4.2.3.4): CBW24_RS10120 (WP_097373514.1, 381 aa)
- AroQ, 3-dehydroquinate dehydratase (COG0757; EC 4.2.1.10): CBW24_RS11550 (WP_088664558.1, 147 aa)
- AroE, Shikimate 5-dehydrogenase (COG0169; EC 1.1.1.25): CBW24_RS00665 (WP_088663071.1, 277 aa), CBW24_RS11520 (WP_097373672.1, 275 aa), CBW24_RS15325 (WP_198405284.1, 261 aa), CBW24_RS17060 (WP_097374495.1, 271 aa)
- AroK, Shikimate kinase (COG0703; EC 2.7.1.71): CBW24_RS10125 (WP_232529682.1, 181 aa)
- AroA, 5-enolpyruvylshikimate-3-phosphate synthase (COG0128; EC 2.5.1.19): CBW24_RS03920 (WP_097372745.1, 450 aa)
- AroC, Chorismate synthase (COG0082; EC 4.2.3.5): CBW24_RS00995 (WP_097372381.1, 367 aa)
- PheA, Chorismate mutase (COG1605; EC 5.4.99.5): CBW24_RS02610 (WP_198405247.1, 107 aa)
- PheA2, Prephenate dehydratase (COG0077; EC 4.2.1.51): CBW24_RS14420 (WP_088662723.1, 276 aa)
- TyrA, Prephenate dehydrogenase (COG0287; EC 1.3.1.12): CBW24_RS13220 (WP_097373858.1, 304 aa)
- TrpE, Anthranilate/para-aminobenzoate synthases component I (COG0147): CBW24_RS08345 (WP_097373292.1, 377 aa), CBW24_RS10500 (WP_097373549.1, 501 aa)
- PabA, Anthranilate/para-aminobenzoate synthase component II (glutamine amidotransferase) (COG0512): CBW24_RS09135 (WP_088663738.1, 193 aa)
- TrpD, Anthranilate phosphoribosyltransferase glycosyltransferase domain (COG0547; EC 2.4.2.18): CBW24_RS09140 (WP_097373405.1, 343 aa), CBW24_RS10045 (WP_097373504.1, 329 aa)
- TrpF, Phosphoribosylanthranilate isomerase (COG0135; EC 5.3.1.24): CBW24_RS03950 (WP_097372748.1, 235 aa)
- TrpC, Indole-3-glycerol phosphate synthase (COG0134; EC 4.1.1.48): CBW24_RS09150 (WP_088663736.1, 270 aa)
- TrpA, Tryptophan synthase alpha chain (COG0159; EC 4.2.1.20): CBW24_RS04850 (WP_088662226.1, 263 aa)
- TrpB, Tryptophan synthase beta chain (COG0133; EC 4.2.1.20): CBW24_RS04005 (WP_088663312.1, 411 aa)
Not found in this genome: AroGA (COG2876), AroG1 (COG0722), AroD (COG0710), AroK2 (COG1685), AroH (COG4401), TrpB2 (COG1350)
